Helicobacter pylori MKM1
========================

Carbohydrate-active enzymes of this genome, by CAZy family (locus or protein name [GenBank protein]).
Taxonomy ID: 210
Lineage: cellular organisms; Bacteria; Pseudomonadati; Campylobacterota; Epsilonproteobacteria; Campylobacterales; Helicobacteraceae; Helicobacter
Glycoside Hydrolases (GH) in 4 proteins; GlycosylTransferases (GT) in 28 proteins; Carbohydrate Esterases (CE) in 1 proteins; Carbohydrate-Binding Modules (CBM) in 1 proteins

GH23 (1): HPMKM1_0707 [BAW75025.1]
GH23+CBM50 (1): HPMKM1_1506 [BAW75824.1]
GH24 (1): HPMKM1_0365 [BAW74682.1]
GH33 (1): HPMKM1_0586 [BAW74903.1]
GT2 (1): HPMKM1_0130 [BAW74445.1]
GT4 (1): HPMKM1_0985 (CapJ) [BAW75303.1]
GT8 (6): HPMKM1_0232 (RfaJ) (fragment) [BAW74548.1]; HPMKM1_1322 [BAW75640.1]; HPMKM1_0179 [BAW74494.1]; HPMKM1_1056 [BAW75374.1]; HPMKM1_0233 (fragment) [BAW74549.1]; HPMKM1_1055 [BAW75373.1]
GT9 (4): HPMKM1_0485 [BAW74801.1]; HPMKM1_0303 (RfaC) [BAW74620.1]; HPMKM1_1141 [BAW75459.1]; HPMKM1_1232 [BAW75550.1]
GT10 (2): HPMKM1_1027 [BAW75345.1]; HPMKM1_0701 [BAW75019.1]
GT11 (2): HPMKM1_0138 (fragment) [BAW74453.1]; HPMKM1_0139 (fragment) [BAW74454.1]
GT19 (1): HPMKM1_0868 [BAW75186.1]
GT25 (4): HPMKM1_0624 [BAW74942.1]; HPMKM1_0625 (fragment) [BAW74943.1]; HPMKM1_0832 [BAW75150.1]; HPMKM1_0810 [BAW75128.1]
GT28 (1): HPMKM1_1104 (MurG) [BAW75422.1]
GT30 (1): HPMKM1_0951 [BAW75269.1]
GT51 (1): HPMKM1_0604 [BAW74922.1]
GT82 (1): HPMKM1_0243 [BAW74559.1]
GT119 (1): HPMKM1_0743 (MreB) [BAW75061.1]
GT121 (1): HPMKM1_0433 [BAW74749.1]
GTnc (1): HPMKM1_0353 [BAW74670.1]
CE11 (1): HPMKM1_0420 (LpxC) [BAW74736.1]